Organism: Saccharum spontaneum
Source: MapMan bin assignment (PLAZA 5.0)

Genes assigned to this bin (8):
Sspon.04G0019860-1A, Sspon.04G0019860-1P, Sspon.04G0019860-2B, Sspon.04G0019860-2P, Sspon.04G0019860-3C, Sspon.04G0019860-4D, Sspon.04G0029530-1B, Sspon.04G0029530-2C

MapMan bin: Carbohydrate metabolism > sorbitol metabolism > aldose 6-phosphate reductase
Identifier: 3.5.1
Parent bin: Carbohydrate metabolism > sorbitol metabolism
